Organism: Homo sapiens

Components:
UPK2 (Uroplakin-2, UniProt O00526)
LY75 (Lymphocyte antigen 75, UniProt O60449)
IL10RB (Interleukin-10 receptor subunit beta, UniProt Q08334)
INTS8 (Integrator complex subunit 8, UniProt Q75QN2)

hu.MAP: huMAP3_02544.1
Evidence: machine learning method evidence used in automatic assertion (ECO:0008004)

Complex: Predicted complex IL10RB-INTS8-LY75-UPK2
Complex Portal accession: CPX-21267